UMP biosynthesis via salvage pathway in Noviherbaspirillum saxi

Class: Pyrimidine metabolism. Proteins placed by automatic annotation (unreviewed entries).

Sub-pathway: UMP from uracil
Step 1 of 1: uracil phosphoribosyltransferase (EC 2.4.2.9). Genes: upp (D3871_18160, A0A3A3FJD3)
  UMP + diphosphate = 5-phospho-alpha-D-ribose 1-diphosphate + uracil [RHEA:13017]
